N(7)-methylguanine-tRNA biosynthesis in Noviluteimonas gilva

Class: tRNA modification. Proteins placed by automatic annotation (unreviewed entries).

Member: tRNA (guanine(46)-N(7))-methyltransferase (EC 2.1.1.33). Genes: trmB (GN331_15770, A0A7C9LIF5)
  guanosine(46) in tRNA + S-adenosyl-L-methionine = N(7)-methylguanosine(46) in tRNA + S-adenosyl-L-homocysteine [RHEA:42708]
